UDP-L-arabinose biosynthesis and transport

Organism: Oryza punctata
Source: Plant Reactome R-OPU-1119574; GO: UDP-L-arabinose biosynthetic process (GO:0033358)

Inferred computationally, by protein orthology, from the curated rice pathway; names of forms and residue numbers follow that pathway's proteins.

Part of: Carbohydrate metabolism

Steps, following the curated links (steps without a link are placed after those that make their inputs):

(1) UDP-glucose + 2 NAD+ + H2O -->UDP-glucuronate + 2 NADH + 2 H+
Reaction: UDP-Glc + 2 NAD+ + H2O => UDP-GlcA + 2 H+ + 2 NADH
Compartment: cytosol
Enzyme or catalyst: UGD, UDP-glucose 6-dehydrogenase activity (EC 1.1.1.22)
Where:
  UDP-Glc = UDP-alpha-D-glucose(2-)
  UDP-GlcA = UDP-alpha-D-glucuronate(3-)
  UGD = any of OPUNC03G20750, OPUNC03G23540, OPUNC03G31820, OPUNC02G17280, OPUNC12G09640

(2) Transport of UDP-glucuronate from cyt to golgi lumen
Reaction: UDP-GlcA [cytosol] => UDP-GlcA [Golgi lumen]
Enzyme or catalyst: OPUNC05G01520 [Golgi membrane], UDP-glucuronate transmembrane transporter activity

(3) UDP-D-glucuronate + H+ -->UDP-D-xylose + CO2
Reaction: H+ + UDP-GlcA => UDP-Xyl + CO2
Compartment: Golgi lumen
Enzyme or catalyst: OPUNC01G44240, UDP-D-apiose synthase activity
Where:
  UDP-Xyl = UDP-alpha-D-xylose(2-)

(4) L-arabinose-->beta-L-arabinose 1-phosphate
Reaction: L-arabinose + ATP => beta-L-arabinose 1-phosphate + ADP
Compartment: cytosol
Enzyme or catalyst: OPUNC06G24220, L-arabinokinase activity (EC 2.7.1.46)
Where:
  L-arabinose = L-arabinopyranose
Leads to: step 5

(5) beta-L-arabinose 1-phosphate+UTP->UDP-L-arabinose+diphosphate
Reaction: UTP + beta-L-arabinose 1-phosphate + H+ => PPi + UDP-beta-L-arabinopyranose
Compartment: cytosol
Enzyme or catalyst: Homologues of USP, L-arabinokinase activity (EC 2.7.1.46)
Where:
  Homologues of USP = any of OPUNC06G24100

(6) UDP-arabinofuranose->UDP-L-arabinose
Reaction: UDP-beta-L-arabinofuranose => UDP-beta-L-arabinopyranose
Compartment: cytosol
Enzyme or catalyst: UAM [Golgi membrane], UDP-arabinopyranose mutase activity (EC 5.4.99.30)
Where:
  UAM = complex of OPUNC03G23350, Ghost homologue of UAM2/RGP2, OPUNC07G20100

(7) UDP-L-arabinopyranose->UDP-Xyl
Reaction: UDP-beta-L-arabinopyranose => UDP-Xyl
Compartment: Golgi lumen
Enzyme or catalyst: UEL [Golgi membrane], UDP-arabinose 4-epimerase activity (EC 5.1.3.5)
Where:
  UEL = any of OPUNC07G02510, OPUNC04G22970, OPUNC08G01850

(8) UDP-Xyl->UDP-L-arabinopyranose
Reaction: UDP-Xyl => UDP-beta-L-arabinopyranose
Compartment: Golgi lumen

(9) UDP-L-arabinose--->UDP-arabinofuranose
Reaction: UDP-beta-L-arabinopyranose => UDP-beta-L-arabinofuranose
Compartment: cytosol

(10) transport of UDP-AraF from cyt to Golgi
Reaction: UDP-beta-L-arabinofuranose [cytosol] => UDP-beta-L-arabinofuranose [Golgi lumen]
Enzyme or catalyst: UAfT [Golgi membrane], arabinose transmembrane transporter activity
Where:
  UAfT = any of Homologues of UAfT-1, OPUNC11G02220
  Homologues of UAfT-1 = any of OPUNC01G33230, OPUNC05G19250

Participating genes (17): OPUNC01G33230, OPUNC01G44240, OPUNC02G17280, OPUNC03G20750, OPUNC03G23350, OPUNC03G23540, OPUNC03G31820, OPUNC04G22970, OPUNC05G01520, OPUNC05G19250, OPUNC06G24100, OPUNC06G24220, OPUNC07G02510, OPUNC07G20100, OPUNC08G01850, OPUNC11G02220, OPUNC12G09640